Organism: Oryza sativa Japonica Group
Source: MapMan bin assignment (MapMan store resource 541)

Genes assigned to this bin (6):
LOC4328458, LOC4331429, LOC4334345, LOC4339407, LOC4341775, LOC4347852

MapMan bin: Lipid metabolism > lipid trafficking > endoplasmic reticulum-plastid lipid transfer > phospholipid transverse translocation > ALA-ALIS flippase complex > regulatory component ALIS
Identifier: 5.7.3.1.1.2
Parent bin: Lipid metabolism > lipid trafficking > endoplasmic reticulum-plastid lipid transfer > phospholipid transverse translocation > ALA-ALIS flippase complex
